Organism: Secale cereale
Source: MapMan bin assignment (PLAZA 5.0)

Genes assigned to this bin (2):
- GWHGASIY003650
- GWHGASIY016703

MapMan bin: Cell wall organisation > cutin and suberin > cuticular lipid formation > monoacylglyceryl ester monomer biosynthesis > cutin sn-glycerol-3-phosphate acyltransferase
Identifier: 21.9.1.5.1
Parent bin: Cell wall organisation > cutin and suberin > cuticular lipid formation > monoacylglyceryl ester monomer biosynthesis
